Organism: Orenia marismortui. Proteins placed by automatic annotation (unreviewed entries).

Sub-pathway: prephenate from chorismate
Step 1 of 1: chorismate mutase (EC 5.4.99.5). Genes: C7959_103168 (A0A4R8HB65)
  chorismate = prephenate [RHEA:13897]

Pathway: prephenate biosynthesis (metabolic intermediate biosynthesis) in Orenia marismortui.
